RNA processing > organelle machinery > RNA modification > C-to-U RNA editing > PPR-type RNA editing factor activities > RNA editing factor (DYW7)
Panicum hallii, MapMan bin assignment (PLAZA 5.0)

Identifier: 16.11.3.3.4.32
Parent bin: RNA processing > organelle machinery > RNA modification > C-to-U RNA editing > PPR-type RNA editing factor activities

Genes assigned to this bin (1):
- Pahal.6G174000
